Glutathione metabolism - Paenibacillus amylolyticus
KEGG pathway pamy00480
Organism: Paenibacillus amylolyticus (Prokaryotes > Bacteria > Bacilli > Paenibacillus)
Derived from the reference map by orthology, which does not show that the pathway is active here.
Class: Metabolism > Metabolism of other amino acids

Reactions
NADP+ => NADPH. Isocitrate + NADP+ <=> 2-Oxoglutarate + CO2 + NADPH + H+ (R00267, EC 1.1.1.42). Catalysed by isocitrate dehydrogenase: icd (V6668_09855).
NADP+ => NADPH. 6-Phospho-D-gluconate + NADP+ <=> D-Ribulose 5-phosphate + CO2 + NADPH + H+ (R01528, EC 1.1.1.44). Catalysed by 6-phosphogluconate dehydrogenase: gndA (V6668_18215), gndA (V6668_20610), gnd (V6668_25015).
Putrescine => Spermidine. S-Adenosylmethioninamine + Putrescine <=> 5'-Methylthioadenosine + Spermidine (R01920, EC 2.5.1.16). Catalysed by spermidine synthase: speE (V6668_00555).
Cadaverine => Aminopropylcadaverine. S-Adenosylmethioninamine + Cadaverine <=> 5'-Methylthioadenosine + Aminopropylcadaverine (R08359, EC 2.5.1.16). Catalysed by spermidine synthase: speE.
